MapMan bin: Coenzyme metabolism > iron-sulfur cluster assembly machinery > cytosolic CIA system > transfer phase > assembly factor (MMS19)
Species: Quercus lobata
Database: MapMan bin assignment (PLAZA 5.0)
Identifier: 7.11.3.2.3
Parent bin: Coenzyme metabolism > iron-sulfur cluster assembly machinery > cytosolic CIA system > transfer phase

Genes assigned to this bin (2):
- QL05p020001
- QL05p020031
